A KEGG organism pathway
Organism: Pectinophora gossypiella (pink bollworm) (Eukaryotes > Animals > Insects > Lepidoptera)
Projected from a reference pathway through KEGG orthologs, so not all of it need apply to this organism.

## Interactions and regulation (reference wiring, genes placed by orthology)
Key: -> activation, -| inhibition, => induced expression, =| repressed expression, --- binding, -+- dissociation, ..> indirect effect, -/- lost interaction, ... state change.
BmILP -> Ras85D/Ras64B/126371946 [MRAS] (indirect effect)
Ras85D/Ras64B/126371946 [MRAS] -> Pdk1 (indirect effect)
Pdk1 -> Akt (phosphorylation)
Akt -| the complex of gig + Tsc1 (phosphorylation)
the complex of gig + Tsc1 -| Rheb
Rheb -> the complex of raptor + mTor/TOR1 + Lst8
the complex of raptor + mTor/TOR1 + Lst8 -> Tap42; S6k
the complex of raptor + mTor/TOR1 + Lst8 -| Atg1; 126377366 [ATG13]/126380784 [ATG13] (phosphorylation)
Tap42 -> mts
mts -| Atg1 (dephosphorylation)
Atg1 -> 126375148 [ATG2]; Atg17; 126377366 [ATG13]/126380784 [ATG13] (phosphorylation)
Atg1 --- Atg101
126377366 [ATG13]/126380784 [ATG13] -> Atg9
126377366 [ATG13]/126380784 [ATG13] --- Atg17; Atg101
126375148 [ATG2] --- 126369244 [WIPI1_2]/126368949 [WDR45]/126375544 [WDR45]
Pi3K92E/Pi3K21B -> Phosphatidylinositol-3,4,5-trisphosphate (phosphorylation)
Phosphatidylinositol-3,4,5-trisphosphate -> Pdk1
Pten -| Phosphatidylinositol-3,4,5-trisphosphate (dephosphorylation)
Dsor1 -> rl (phosphorylation)
rl -> the complex of gig + Tsc1 (phosphorylation)
raptor --- mTor/TOR1
Rab8/Rab39 --- GDP
Rab8/Rab39 --- GTP
sima -> BNIP3 (indirect effect)
BNIP3 -| Rheb
the complex of RagA-B + RagC-D -> the complex of raptor + mTor/TOR1 + Lst8
Lst8 --- mTor/TOR1
126366031 [SUPT20H] -> Atg9
1-Phosphatidyl-1D-myo-inositol 3-phosphate -> 126369244 [WIPI1_2]/126368949 [WDR45]/126375544 [WDR45]

## Genes
BmILP (126380800): bombyxin B-1 homolog [K04526]
Pi3K92E (126367300): phosphatidylinositol 4,5-bisphosphate 3-kinase catalytic subunit delta isoform [K00922; EC 2.7.1.153]
Pi3K21B (126368434): phosphatidylinositol 3-kinase regulatory subunit gamma isoform X1 [K02649]
Pdk1 (126372338): 3-phosphoinositide-dependent protein kinase 1 isoform X1 [K06276; EC 2.7.11.1]
Akt (126372996): RAC serine/threonine-protein kinase [K04456; EC 2.7.11.1]
Pten (126373961): phosphatidylinositol 3,4,5-trisphosphate 3-phosphatase and dual-specificity protein phosphatase PTEN [K01110; EC 3.1.3.16, 3.1.3.48, 3.1.3.67]
Ras85D (126370888): GTPase HRas [K07827]
126371946: ras-related protein M-Ras-like isoform X1 [K07831]
Ras64B (126380388): ras-like protein 2 [K07830]
Dsor1 (126370973): dual specificity mitogen-activated protein kinase kinase dSOR1 [K04368; EC 2.7.12.2]
rl (126367554): mitogen-activated protein kinase 1 [K04371; EC 2.7.11.24]
sima (126375122): hypoxia-inducible factor 1-alpha isoform X1 [K08268]
gig (126369066): tuberin isoform X1 [K07207]
Tsc1 (126375786): hamartin [K07206]
BNIP3 (126379600): BCL2/adenovirus E1B 19 kDa protein-interacting protein 3 isoform X1 [K15464]
Rheb (126366661): GTP-binding protein Rheb homolog [K07208]
raptor (126369086): regulatory-associated protein of mTOR [K07204]
mTor (126373677): serine/threonine-protein kinase mTOR [K07203; EC 2.7.11.1]
TOR1 (126373727): serine/threonine-protein kinase mTOR-like [K07203; EC 2.7.11.1]
Lst8 (126371841): target of rapamycin complex subunit lst8 [K08266]
S6k (126367608): ribosomal protein S6 kinase beta-1 isoform X1 [K04688; EC 2.7.11.1]
Tap42 (126373873): immunoglobulin-binding protein 1b [K17606]
mts (126373862): serine/threonine-protein phosphatase 2A catalytic subunit beta isoform [K04382; EC 3.1.3.16]
Atg1 (126371863): serine/threonine-protein kinase ULK1 isoform X1 [K08269; EC 2.7.11.1]
126377366: autophagy-related protein 13 homolog [K08331]
126380784: autophagy-related protein 13 homolog [K08331]
Atg101 (126371842): autophagy-related protein 101 [K19730]
Atg17 (126370812): RB1-inducible coiled-coil protein 1 isoform X1 [K17589]
126375148: autophagy-related protein 2 homolog [K17906]
126369244: WD repeat domain phosphoinositide-interacting protein 2 isoform X1 [K17908]
126368949: WD repeat domain phosphoinositide-interacting protein 3-like [K22991]
126375544: WD repeat domain phosphoinositide-interacting protein 4-like [K22991]
Atg9 (126380773): autophagy-related protein 9A [K17907]
126366031: transcription factor SPT20 homolog isoform X1 [K21245]
Rab8 (126375177): ras-related protein Rab-8A [K07901]
Rab39 (126371532): ras-related protein Rab-39B [K07925]
IKKepsilon (126374595): inhibitor of nuclear factor kappa-B kinase subunit epsilon [K05410; EC 2.7.11.10]
Rab1 (126375220): ras-related protein Rab-1A [K07874]
RagA-B (126381912): ras-related GTP-binding protein [K16185]
RagC-D (126377153): ras-related GTP-binding protein [K16186]

The pathway described above: Autophagy - animal - Pectinophora gossypiella (pink bollworm)
KEGG pathway pgw04140
Class: Cellular Processes > Transport and catabolism

Autophagy (or macroautophagy) is a cellular catabolic pathway involving in protein degradation, organelle turnover, and non-selective breakdown of cytoplasmic components, which is evolutionarily conserved among eukaryotes and exquisitely regulated. This progress initiates with production of the autophagosome, a double-membrane intracellular structure of reticular origin that engulfs cytoplasmic contents and ultimately fuses with lysosomes for cargo degradation. Autophagy is regulated in response to extra- or intracellular stress and signals such as starvation, growth factor deprivation and ER stress. Constitutive level of autophagy plays an important role in cellular homeostasis and maintains quality control of essential cellular components.
